Butanoate metabolism in Bacillus fordii DSM 16014
Subsystem of AGORA2 Bacillus fordii DSM 16014, a genome-scale metabolic model of Bacillus fordii DSM 16014, version 2.01. It holds 9 reactions and 27 genes.

1. Acetyl-CoA:acetoacetyl-CoA transferase, reversible, EC 2.8.3.8
   Acetoacetyl-CoA + Acetate <-> Acetoacetate + Acetyl-CoA  (cytosol)
   Genes: (g.29556.CDS.334 or g.29556.CDS.1383) and g.29556.CDS.508

2. acetoin dehydrogenase complex, EC 2.3.1.190
   (R)-Acetoin + CoA + NAD+ <-> Acetaldehyde + Acetyl-CoA + H+ + NADH  (cytosol)
   Genes: g.29556.CDS.124 and (g.29556.CDS.620 or g.29556.CDS.554 or g.29556.CDS.4069) and (g.29556.CDS.4130 or g.29556.CDS.668 or g.29556.CDS.259) and g.29556.CDS.795

3. Acetyl-CoA:butyrate-CoA transferase, reversible, EC 2.8.3.8
   Acetate + Butanoyl-CoA <-> Acetyl-CoA + Butyrate  (cytosol)
   Genes: g.29556.CDS.508 and (g.29556.CDS.1383 or g.29556.CDS.334)

4. acyl-CoA dehydrogenase (butanoyl-CoA), EC 1.3.8.1
   crotonoyl-CoA(4-) + H+ + NADH <-> Butanoyl-CoA + NAD+  (cytosol)
   Genes: g.29556.CDS.2004 or (g.29556.CDS.1118 or g.29556.CDS.166 or g.29556.CDS.1286 or g.29556.CDS.3593 or g.29556.CDS.728 or g.29556.CDS.1091)

5. acyl-CoA dehydrogenase (hexanoyl-CoA), EC 1.3.8.1
   H+ + trans-Hex-2-enoyl-CoA + NADH <-> Hexanoyl-CoA (n-C6:0CoA) + NAD+  (cytosol)
   Genes: g.29556.CDS.2004

6. Hydroxymethylglutaryl-CoA lyase, EC 4.1.3.4
   Hydroxymethylglutaryl-CoA -> Acetoacetate + Acetyl-CoA  (cytosol)
   Genes: g.29556.CDS.753

7. malate decarboxylating oxidoreductase (decarboxylating), EC 1.1.1.83
   D-Malate + NAD+ -> CO2 + NADH + Pyruvate  (cytosol)
   Genes: (g.29556.CDS.1189 or g.29556.CDS.4213) and (g.29556.CDS.4213 or g.29556.CDS.1189)

8. acetoacetyl-CoA reductase reversible
   Acetoacetyl-CoA + H+ + NADPH -> (S)-3-hydroxybutanoyl-CoA(4-) + NADP+  (cytosol)
   Genes: (g.29556.CDS.2335 or g.29556.CDS.2733 or g.29556.CDS.1146 or g.29556.CDS.852 or g.29556.CDS.1936) or (g.29556.CDS.2733 or g.29556.CDS.2335 or g.29556.CDS.1146 or g.29556.CDS.852 or g.29556.CDS.1936)

9. (S,S)-Butane-2,3-diol:NAD+ oxidoreductase, EC 1.1.1.76
   (S,S)-2,3-Butanediol + NAD+ <-> (S)-Acetoin + H+ + NADH  (cytosol)
   Genes: g.29556.CDS.659